Lipoprotein biosynthesis (diacylglyceryl transfer) in Microbacterium telephonicum

Class: Protein modification. Proteins placed by automatic annotation (unreviewed entries).

Member: phosphatidylglycerol--prolipoprotein diacylglyceryl transferase (EC 2.5.1.145). Genes: lgt (C7474_1356, A0A498CAB3)
  L-cysteinyl-[prolipoprotein] + a 1,2-diacyl-sn-glycero-3-phospho-(1'-sn-glycerol) = an S-1,2-diacyl-sn-glyceryl-L-cysteinyl-[prolipoprotein] + sn-glycerol 1-phosphate + H(+) [RHEA:56712]
